Lipid metabolism > lipid trafficking > endoplasmic reticulum-plasma membrane lipid transfer
Petunia axillaris, MapMan bin assignment (PLAZA 5.0)

Identifier: 5.8.1
Parent bin: Lipid metabolism > lipid trafficking
Child terms with annotated genes: Lipid metabolism > lipid trafficking > endoplasmic reticulum-plasma membrane lipid transfer > lipid transfer protein (ORP3a) (1); Lipid metabolism > lipid trafficking > endoplasmic reticulum-plasma membrane lipid transfer > endoplasmic reticulum-plasma membrane tethering protein (SYTa/b/c) (6)

Lipid metabolism > lipid trafficking > endoplasmic reticulum-plasma membrane lipid transfer > lipid transfer protein (ORP3a) (1):
Peaxi162Scf00094g00116

Lipid metabolism > lipid trafficking > endoplasmic reticulum-plasma membrane lipid transfer > endoplasmic reticulum-plasma membrane tethering protein (SYTa/b/c) (6):
Peaxi162Scf00064g00735 Peaxi162Scf00123g00069 Peaxi162Scf00362g00720 Peaxi162Scf00370g00005 Peaxi162Scf01221g00043 Peaxi162Scf01286g00119
